A KEGG organism pathway
Organism: Pungitius pungitius (ninespine stickleback) (Eukaryotes > Animals > Fishes > other Teleostei)
Derived from the reference map by orthology, which does not show that the pathway is active here.

Reaction sequence 1
1. beta-D-Glucose 6-phosphate => D-Glucono-1,5-lactone 6-phosphate. beta-D-Glucose 6-phosphate + NADP+ <=> D-Glucono-1,5-lactone 6-phosphate + NADPH + H+ (R02736, EC 1.1.1.363, 1.1.1.49). Catalysed by glucose-6-phosphate 1-dehydrogenase: g6pd (119222083), 119223332; hexose-6-phosphate dehydrogenase: h6pd (119230052). Alternatively: beta-D-Glucose 6-phosphate + NAD+ <=> D-Glucono-1,5-lactone 6-phosphate + NADH + H+ (R10907, EC 1.1.1.363). Catalysed by glucose-6-phosphate 1-dehydrogenase: g6pd, 119223332.
2. D-Glucono-1,5-lactone 6-phosphate => 6-Phospho-D-gluconate. D-Glucono-1,5-lactone 6-phosphate + H2O <=> 6-Phospho-D-gluconate (R02035, EC 3.1.1.31). Catalysed by 6-phosphogluconolactonase: pgls (119220003); hexose-6-phosphate dehydrogenase: h6pd.
3. 6-Phospho-D-gluconate => D-Ribulose 5-phosphate. 6-Phospho-D-gluconate + NADP+ <=> D-Ribulose 5-phosphate + CO2 + NADPH + H+ (R01528, EC 1.1.1.44). Catalysed by 6-phosphogluconate dehydrogenase: pgd (119222830). Alternatively: 6-Phospho-D-gluconate + NAD+ <=> D-Ribulose 5-phosphate + CO2 + NADH + H+ (R10221, EC 1.1.1.343). Catalysed by 6-phosphogluconate dehydrogenase: pgd.
4. D-Ribulose 5-phosphate <=> D-Xylulose 5-phosphate (R01529, EC 5.1.3.1). Catalysed by ribulose-phosphate 3-epimerase: rpe (119229260).
5. From the product of step 3: D-Ribulose 5-phosphate <=> D-Ribose 5-phosphate. D-Ribose 5-phosphate <=> D-Ribulose 5-phosphate (R01056, EC 5.3.1.6). Catalysed by ribose 5-phosphate isomerase A: rpia (119228057).
6. D-Ribose 5-phosphate + D-Xylulose 5-phosphate <=> Sedoheptulose 7-phosphate + D-Glyceraldehyde 3-phosphate. Sedoheptulose 7-phosphate + D-Glyceraldehyde 3-phosphate <=> D-Ribose 5-phosphate + D-Xylulose 5-phosphate (R01641, EC 2.2.1.1). Catalysed by transketolase: tktb (119222831), 119229700, 119223483.
7. Sedoheptulose 7-phosphate + D-Glyceraldehyde 3-phosphate <=> D-Erythrose 4-phosphate + D-Fructose 6-phosphate (R08575, EC 2.2.1.2). Catalysed by transaldolase: taldo1 (119197241).
8. D-Erythrose 4-phosphate + D-Xylulose 5-phosphate <=> D-Fructose 6-phosphate + D-Glyceraldehyde 3-phosphate. D-Fructose 6-phosphate + D-Glyceraldehyde 3-phosphate <=> D-Erythrose 4-phosphate + D-Xylulose 5-phosphate (R01067, EC 2.2.1.1). Catalysed by transketolase: tktb, 119229700, 119223483.
9. D-Fructose 6-phosphate <=> alpha-D-Glucose 6-phosphate. alpha-D-Glucose 6-phosphate <=> D-Fructose 6-phosphate (R13199, EC 5.3.1.9). Catalysed by glucose-6-phosphate isomerase: gpia (119196390), gpib (119225749).
10. alpha-D-Glucose 6-phosphate <=> beta-D-Glucose 6-phosphate (R02739, EC 5.3.1.9). Catalysed by glucose-6-phosphate isomerase: gpia, gpib.

Further reactions
D-Fructose 6-phosphate => D-Fructose 1,6-bisphosphate. ATP + D-Fructose 6-phosphate <=> ADP + D-Fructose 1,6-bisphosphate (R00756, EC 2.7.1.11). Catalysed by 6-phosphofructokinase 1: pfkpa (119198607), pfkmb (119194308), pfkla (119228672), 119209679, pfkma (119222351).
D-Fructose 1,6-bisphosphate <=> D-Glyceraldehyde 3-phosphate. D-Fructose 1,6-bisphosphate <=> Glycerone phosphate + D-Glyceraldehyde 3-phosphate (R01068, EC 4.1.2.13). Catalysed by fructose-bisphosphate aldolase, class I: 119219981, aldocb (119215450), aldob (119210193), aldoab (119212657), aldoca (119218769).
D-Ribose 5-phosphate <=> 5-Phospho-alpha-D-ribose 1-diphosphate. ATP + D-Ribose 5-phosphate <=> AMP + 5-Phospho-alpha-D-ribose 1-diphosphate (R01049, EC 2.7.6.1). Catalysed by ribose-phosphate pyrophosphokinase: 119199002, prps1b (119211137).
D-Fructose 1,6-bisphosphate => D-Fructose 6-phosphate. D-Fructose 1,6-bisphosphate + H2O <=> D-Fructose 6-phosphate + Orthophosphate (R00762, EC 3.1.3.11). Catalysed by fructose-1,6-bisphosphatase I: 119227055, fbp1a (119224902), fbp2 (119224904).
alpha-D-Glucose 6-phosphate <=> beta-D-Fructose 6-phosphate (R02740, EC 5.3.1.9). Catalysed by glucose-6-phosphate isomerase: gpia, gpib.
D-Gluconic acid => 6-Phospho-D-gluconate. ATP + D-Gluconic acid <=> ADP + 6-Phospho-D-gluconate (R01737, EC 2.7.1.12). Catalysed by gluconokinase: 119225642.
D-Glycerate => 2-Phospho-D-glycerate. D-Glycerate + ATP <=> 2-Phospho-D-glycerate + ADP (R08572, EC 2.7.1.165). Catalysed by glycerate 2-kinase: glyctk (119229860).
D-Glucono-1,5-lactone => D-Gluconic acid. D-Glucono-1,5-lactone + H2O <=> D-Gluconic acid (R01519, EC 3.1.1.17). Catalysed by gluconolactonase: rgn (119215390).
D-Ribose <=> D-Ribose 5-phosphate. ATP + D-Ribose <=> ADP + D-Ribose 5-phosphate (R01051, EC 2.7.1.15). Catalysed by ribokinase: rbks (119227341).
alpha-D-Ribose 1-phosphate <=> D-Ribose 5-phosphate (R01057, EC 5.4.2.2, 5.4.2.7). Catalysed by phosphoglucomutase: 119203260, pgm1 (119217077); phosphoglucomutase / phosphopentomutase: pgm2 (119217813).
Sedoheptulose => Sedoheptulose 7-phosphate. ATP + Sedoheptulose <=> ADP + Sedoheptulose 7-phosphate (R01844, EC 2.7.1.14). Catalysed by sedoheptulokinase: shpk (119215040).
2-Deoxy-D-ribose 1-phosphate <=> 2-Deoxy-D-ribose 5-phosphate (R02749, EC 5.4.2.7). Catalysed by phosphoglucomutase / phosphopentomutase: pgm2.
2-Deoxy-D-ribose 5-phosphate <=> D-Glyceraldehyde 3-phosphate. 2-Deoxy-D-ribose 5-phosphate <=> D-Glyceraldehyde 3-phosphate + Acetaldehyde (R01066, EC 4.1.2.4). Catalysed by deoxyribose-phosphate aldolase: dera (119211464).
Deoxyribose <=> 2-Deoxy-D-ribose 5-phosphate. 2-Deoxy-D-ribose 5-phosphate + ADP <=> Deoxyribose + ATP (R02750, EC 2.7.1.15). Catalysed by ribokinase: rbks.

Compounds on the reference map, across all species
Pyruvate; D-Glucose; D-Fructose 6-phosphate; D-Ribose 5-phosphate; D-Glyceraldehyde 3-phosphate; 5-Phospho-alpha-D-ribose 1-diphosphate; D-Ribose; 3-Phospho-D-glycerate; D-Glucono-1,5-lactone; D-Ribulose 5-phosphate; 2-Dehydro-3-deoxy-D-gluconate; beta-D-Glucose; D-Xylulose 5-phosphate; D-Gluconic acid; D-Glycerate; D-Erythrose 4-phosphate; 6-Phospho-D-gluconate; D-Fructose 1,6-bisphosphate; D-Glyceraldehyde; alpha-D-Ribose 1-phosphate; 2-Phospho-D-glycerate; alpha-D-Glucose 6-phosphate; 2-Deoxy-D-ribose 1-phosphate; 2-Deoxy-D-ribose 5-phosphate; D-Ribose 1,5-bisphosphate; beta-D-Glucose 6-phosphate; D-Ribulose 1,5-bisphosphate; 6-Phospho-2-dehydro-D-gluconate; D-Glucono-1,5-lactone 6-phosphate; Deoxyribose; Sedoheptulose; 2-Amino-2-deoxy-D-gluconate; 2-Dehydro-3-deoxy-6-phospho-D-gluconate; Sedoheptulose 7-phosphate; D-arabino-Hex-3-ulose 6-phosphate; 2-Keto-D-gluconic acid; D-Glucosaminate-6-phosphate

This pathway is Pentose phosphate pathway - Pungitius pungitius (ninespine stickleback).
KEGG pathway ppug00030
Class: Metabolism > Carbohydrate metabolism

The pentose phosphate pathway is a process of glucose turnover that produces NADPH as reducing equivalents and pentoses as essential parts of nucleotides. There are two different phases in the pathway. One is irreversible oxidative phase in which glucose-6P is converted to ribulose-5P by oxidative decarboxylation, and NADPH is generated. The other is reversible non-oxidative phase in which phosphorylated sugars are interconverted to generate xylulose-5P, ribulose-5P, and ribose-5P. Phosphoribosyl pyrophosphate (PRPP) formed from ribose-5P is an activated compound used in the biosynthesis of histidine and purine/pyrimidine nucleotides. This pathway map also shows the Entner-Doudoroff pathway where 6-P-gluconate is dehydrated and then cleaved into pyruvate and glyceraldehyde-3P.

Modules complete in this genome
Pentose phosphate pathway (Pentose phosphate cycle) (M00004)
PRPP biosynthesis, ribose-5P => PRPP (M00005)
Pentose phosphate pathway, oxidative phase, glucose-6P => ribulose-5P (M00006)
Pentose phosphate pathway, non-oxidative phase, fructose-6P => ribose-5P (M00007)

Related pathways
Glycolysis / Gluconeogenesis; Pentose and glucuronate interconversions; Galactose metabolism; Purine metabolism; Pyrimidine metabolism; Histidine metabolism; Glyoxylate and dicarboxylate metabolism; Vitamin B6 metabolism
